(S)-allantoin degradation in Pseudomonas linyingensis

Class: Nitrogen metabolism. Proteins placed by automatic annotation (unreviewed entries).

Sub-pathway: (S)-ureidoglycolate from allantoate (aminidohydrolase route)
Step 1 of 1: allantoicase (EC 3.5.3.4). Genes: alc (SAMN05216201_108102, A0A1H6YNT0)
  allantoate + H2O = (S)-ureidoglycolate + urea [RHEA:11016]
